# Aminobenzoate degradation - Methanomethylovorans hollandica
KEGG pathway mhz00627
Organism: Methanomethylovorans hollandica (Prokaryotes > Archaea > Methanobacteriota > Methanomethylovorans)
Derived from the reference map by orthology, which does not show that the pathway is active here.
Class: Metabolism > Xenobiotics biodegradation and metabolism

[Reactions]
  Benzoyl phosphate => Benzoate. Benzoyl phosphate + H2O <=> Benzoate + Orthophosphate (R01421, EC 3.6.1.7). Catalysed by acylphosphatase: Metho_0495.
  Phenol => 4-Hydroxybenzoate. 4-Hydroxybenzoate <=> Phenol + CO2 (R01238, EC 4.1.1.61). Catalysed by flavin prenyltransferase: Metho_2230.

[Compounds on the reference map, across all species]
Catechol; Anthranilate; Phenol; 4-Hydroxybenzoate; Benzoate; 2,3-Dihydroxybenzoate; 3,4-Dihydroxybenzoate; Benzaldehyde; Aniline; p-Benzoquinone; Benzoyl-CoA; Hydroquinone; 4-Aminobenzoate; 3-Hydroxyanthranilate; 4-Hydroxybenzaldehyde; 4-Hydroxy-3-methoxy-benzaldehyde; 4-Nitrophenol; Crotonoyl-CoA; 1,2,3-Trihydroxybenzene; (S)-3-Hydroxybutanoyl-CoA; Gallate; o-Methoxyphenol; (R)-Mandelate; (S)-Mandelate; 2-Aminophenol; alpha-Oxo-benzeneacetic acid; Phloroglucinol; 2-Maleylacetate; 4-Nitrocatechol; Anthraniloyl-CoA; 4-Hydroxyaniline; Hydroxylaminobenzene; Phenolic phosphate; Benzene-1,2,4-triol; 4-Hydroxybenzoyl-CoA; (S)-4-Hydroxymandelate; 4-Nitrophenyl phosphate; 4-Hydroxyphenylglyoxylate; 2-Pyrone-4,6-dicarboxylate; 2-Aminomuconate semialdehyde; (1E)-4-Oxobut-1-ene-1,2,4-tricarboxylate; 4-Carboxy-2-hydroxymuconate semialdehyde; 2-Amino-5-oxocyclohex-1-enecarbonyl-CoA; 3-O-Methylgallate; Benzoyl phosphate; Vanillyl alcohol; 4-Aminobenzenesulfonate; Terephthalate; Parathion; Aminoparathion; Paraoxon; Diethylthiophosphoric acid; Diethylphosphoric acid; Vanillate; 4-Carboxy-4'-sulfoazobenzene; 4-Sulfocatechol; 3-Sulfomuconate; 4-Sulfolactone; Dihydrophloroglucinol; Nitrobenzene; Nitrosobenzene; 2-Hydroxy-1,4-benzoquinone; (R)-Mandelamide; 1,4-Cyclohexanedione; Benzonitrile; Benzamide; Syringic acid; 3-Nitrophenol; 3-Hydroxyaminophenol; Aminohydroquinone; Phenylboronic acid; o-Nitrobenzoate; o-Hydroxylaminobenzoate; Cyclopropanecarboxylate; Cyclopropanecarboxyl-CoA; 3-Hydroxy-5-oxohexanoate; 3-Hydroxy-5-oxohexanoyl-CoA; Thiobenzamide; Thiobenzamide S-oxide; Thiobenzamide S,S-dioxide; 5-Carboxyvanillic acid; 4-Carboxy-2-hydroxy-6-methoxy-6-oxohexa-2,4-dienoate; 5,5'-Dehydrodivanillate; 2,2',3-Trihydroxy-3'-methoxy-5,5'-dicarboxybiphenyl; 4-[2-(5-Carboxy-2-hydroxy-3-methoxyphenyl)-2-oxoethylidene]-2-hydroxy-2-pentenedioate; 4-Aminocatechol

[Related pathways]
  Tryptophan metabolism
